# Methane metabolism - Azospirillum lipoferum
KEGG pathway ali00680
Organism: Azospirillum lipoferum (Prokaryotes > Bacteria > Alphaproteobacteria > Azospirillum)
Derived from the reference map by orthology, which does not show that the pathway is active here.
Class: Metabolism > Energy metabolism

Serine biosynthesis, glycerate-3P => serine (module M00020, complete in this genome)
(1) 3-Phospho-D-glycerate => 3-Phosphonooxypyruvate. 3-Phospho-D-glycerate + NAD+ <=> 3-Phosphonooxypyruvate + NADH + H+ (R01513, EC 1.1.1.95). Catalysed by D-3-phosphoglycerate dehydrogenase / 2-oxoglutarate reductase: serA (AZOLI_0924).
(2) 3-Phosphonooxypyruvate => O-Phospho-L-serine. O-Phospho-L-serine + 2-Oxoglutarate <=> 3-Phosphonooxypyruvate + L-Glutamate (R04173, EC 2.6.1.52). Catalysed by phosphoserine aminotransferase: serC (AZOLI_p30197).
(3) O-Phospho-L-serine => L-Serine. O-Phospho-L-serine + H2O <=> L-Serine + Orthophosphate (R00582, EC 3.1.3.3). Catalysed by phosphoserine phosphatase: serB (AZOLI_2240).

Formaldehyde assimilation, serine pathway (module M00346, partly present)
(1) Glycine => L-Serine. 5,10-Methylenetetrahydrofolate + Glycine + H2O <=> Tetrahydrofolate + L-Serine (R00945, EC 2.1.2.1). Catalysed by glycine hydroxymethyltransferase: glyA2 (AZOLI_0862), glyA1 (AZOLI_p10855).
(2) L-Serine => Hydroxypyruvate. Reaction R00588. No gene is listed for this step.
(3) Hydroxypyruvate => D-Glycerate. D-Glycerate + NAD+ <=> Hydroxypyruvate + NADH + H+ (R01388, EC 1.1.1.29). Catalysed by glycerate dehydrogenase: hprA (AZOLI_p20254).
(4) D-Glycerate => 2-Phospho-D-glycerate. D-Glycerate + ATP <=> 2-Phospho-D-glycerate + ADP (R08572, EC 2.7.1.165). Catalysed by glycerate 2-kinase: glycerate kinase (AZOLI_p20255), hydroxypyruvate reductase (AZOLI_p40224).
(5) 2-Phospho-D-glycerate <=> Phosphoenolpyruvate. 2-Phospho-D-glycerate <=> Phosphoenolpyruvate + H2O (R00658, EC 4.2.1.11). Catalysed by enolase 1/2/3: eno1 (AZOLI_p10268), eno2 (AZOLI_p20459).
(6) Phosphoenolpyruvate => Oxaloacetate. Orthophosphate + Oxaloacetate <=> H2O + Phosphoenolpyruvate + CO2 (R00345, EC 4.1.1.31). Catalysed by phosphoenolpyruvate carboxylase: ppc (AZOLI_p50101).
(7) Oxaloacetate => (S)-Malate. (S)-Malate + NAD+ <=> Oxaloacetate + NADH + H+ (R00342, EC 1.1.1.37). Catalysed by malate dehydrogenase: mdh (AZOLI_0207).
(8) (S)-Malate => L-Malyl-CoA. Reaction R01256. No gene is listed for this step.
(9) L-Malyl-CoA => Glyoxylate. Reaction R00473. No gene is listed for this step.
(10) Glyoxylate => Glycine. Reaction R00588. No gene is listed for this step.

Methanofuran biosynthesis (module M00935, partly present)
(1) D-Glyceraldehyde 3-phosphate => (5-Formylfuran-3-yl)methyl phosphate. (5-Formylfuran-3-yl)methyl phosphate + Orthophosphate + 2 H2O <=> 2 D-Glyceraldehyde 3-phosphate (R10935, EC 4.2.3.153). Catalysed by (5-formylfuran-3-yl)methyl phosphate synthase: AZOLI_p10712, AZOLI_p10905.
(2) (5-Formylfuran-3-yl)methyl phosphate => [5-(Aminomethyl)furan-3-yl]methyl phosphate. Reaction R11038. No gene is listed for this step.
(3) [5-(Aminomethyl)furan-3-yl]methyl phosphate => [5-(Aminomethyl)furan-3-yl]methyl diphosphate. [5-(Aminomethyl)furan-3-yl]methyl phosphate + ATP <=> [5-(Aminomethyl)furan-3-yl]methyl diphosphate + ADP (R11039, EC 2.7.4.31). Catalysed by 5-(aminomethyl)-3-furanmethanol phosphate kinase: AZOLI_p10901.
(4) New starting compound: L-Tyrosine => Tyramine. Reaction R00736. No gene is listed for this step.
(5) Tyramine => gamma-Glutamyltyramine. ATP + Tyramine + L-Glutamate <=> ADP + Orthophosphate + gamma-Glutamyltyramine (R10902, EC 6.3.4.24). Catalysed by tyramine---L-glutamate ligase: AZOLI_p10884.
(6) [5-(Aminomethyl)furan-3-yl]methyl diphosphate + gamma-Glutamyltyramine => (4-{4-[2-(gamma-L-Glutamylamino)ethyl]phenoxymethyl}furan-2-yl)methanamine. [5-(Aminomethyl)furan-3-yl]methyl diphosphate + gamma-Glutamyltyramine <=> (4-{4-[2-(gamma-L-Glutamylamino)ethyl]phenoxymethyl}furan-2-yl)methanamine + Diphosphate (R11040, EC 2.5.1.131). Catalysed by (4-(4-[2-(gamma-L-glutamylamino)ethyl]phenoxymethyl)furan-2-yl)methanamine synthase: AZOLI_p10883.

Formaldehyde assimilation, ribulose monophosphate pathway (module M00345, partly present)
(1) D-Ribulose 5-phosphate + Formaldehyde => D-arabino-Hex-3-ulose 6-phosphate. Reaction R05338. No gene is listed for this step.
(2) D-arabino-Hex-3-ulose 6-phosphate => D-Fructose 6-phosphate. Reaction R05339. No gene is listed for this step.
(3) D-Fructose 6-phosphate => D-Fructose 1,6-bisphosphate. ATP + D-Fructose 6-phosphate <=> ADP + D-Fructose 1,6-bisphosphate (R00756, EC 2.7.1.11). Catalysed by ATP-dependent phosphofructokinase / diphosphate-dependent phosphofructokinase: AZOLI_1428.
(4) D-Fructose 1,6-bisphosphate <=> D-Glyceraldehyde 3-phosphate. D-Fructose 1,6-bisphosphate <=> Glycerone phosphate + D-Glyceraldehyde 3-phosphate (R01068, EC 4.1.2.13). Catalysed by fructose-bisphosphate aldolase, class II: cbbA (AZOLI_p10716); fructose-bisphosphate aldolase, class I: fbaB (AZOLI_0810).

Further reactions
- CO2 => Formylmethanofuran. Formylmethanofuran + 2 Oxidized ferredoxin + H2O <=> Methanofuran + 2 Reduced ferredoxin + CO2 + 2 H+ (R03015, EC 1.2.7.12). Catalysed by formylmethanofuran dehydrogenase subunit A: fwdA1 (AZOLI_p10691), fwdA2 (AZOLI_p10894); formylmethanofuran dehydrogenase subunit B: AZOLI_p10690, AZOLI_p10893; formylmethanofuran dehydrogenase subunit C: AZOLI_p10693, AZOLI_p10896.
- Formylmethanofuran => 5-Formyl-5,6,7,8-tetrahydromethanopterin. Formylmethanofuran + 5,6,7,8-Tetrahydromethanopterin <=> Methanofuran + 5-Formyl-5,6,7,8-tetrahydromethanopterin (R03390, EC 2.3.1.101). Catalysed by formylmethanofuran--tetrahydromethanopterin N-formyltransferase: ffsA1 (AZOLI_p10692), ffsA2 (AZOLI_p10895).
- 5-Formyl-5,6,7,8-tetrahydromethanopterin <=> 5,10-Methenyltetrahydromethanopterin. 5,10-Methenyltetrahydromethanopterin + H2O <=> 5-Formyl-5,6,7,8-tetrahydromethanopterin + H+ (R03464, EC 3.5.4.27). Catalysed by methenyltetrahydromethanopterin cyclohydrolase: mch1 (AZOLI_p10687), mch2 (AZOLI_p10889).
- Acetate <=> Acetyl phosphate. ATP + Acetate <=> ADP + Acetyl phosphate (R00315, EC 2.7.2.1). Catalysed by acetate kinase: ackA1 (AZOLI_0599), ackA2 (AZOLI_p20461).
- Acetyl phosphate <=> Acetyl-CoA. Acetyl-CoA + Orthophosphate <=> CoA + Acetyl phosphate (R00230, EC 2.3.1.8). Catalysed by phosphate acetyltransferase: pta1 (AZOLI_0598), pta2 (AZOLI_p20460).
- Acetate <=> Acetyl-CoA. ATP + Acetate + CoA <=> AMP + Diphosphate + Acetyl-CoA (R00235, EC 6.2.1.1). Catalysed by acetyl-CoA synthetase: acsA (AZOLI_2526), AZOLI_p10191, AZOLI_p10640.
- (2R)-3-Sulfolactate => 3-Sulfopyruvate. (2R)-3-Sulfolactate + NAD+ <=> 3-Sulfopyruvate + NADH + H+ (R07136, EC 1.1.1.37). Catalysed by malate dehydrogenase: mdh.
- D-Fructose 1,6-bisphosphate => D-Fructose 6-phosphate. D-Fructose 1,6-bisphosphate + H2O <=> D-Fructose 6-phosphate + Orthophosphate (R00762, EC 3.1.3.11). Catalysed by fructose-1,6-bisphosphatase I / sedoheptulose-1,7-bisphosphatase: cbbF (AZOLI_p10720); fructose-1,6-bisphosphatase II / sedoheptulose-1,7-bisphosphatase: glpX (AZOLI_1545).
- Methanol => Formaldehyde. Methanol + 2 Ferricytochrome cL <=> Formaldehyde + 2 Ferrocytochrome cL + 2 H+ (R01146, EC 1.1.2.10, 1.1.2.7). Catalysed by methanol dehydrogenase (cytochrome c) subunit 1: moxF1 (AZOLI_p10948); methanol dehydrogenase (cytochrome c) subunit 2: moxI (AZOLI_p10951); lanthanide-dependent methanol dehydrogenase: moxF2 (AZOLI_p10703).
- L-Serine => 5,10-Methylenetetrahydromethanopterin. L-Serine + 5,6,7,8-Tetrahydromethanopterin <=> 5,10-Methylenetetrahydromethanopterin + Glycine + H2O (R09099, EC 2.1.2.1). Catalysed by glycine hydroxymethyltransferase: glyA2, glyA1.
- 5,10-Methylenetetrahydromethanopterin => 5,10-Methenyltetrahydromethanopterin. 5,10-Methylenetetrahydromethanopterin + NADP+ <=> 5,10-Methenyltetrahydromethanopterin + NADPH (R08059, EC 1.5.1.-). Catalysed by methylene-tetrahydromethanopterin dehydrogenase: mtdB1 (AZOLI_p10688), mtdB2 (AZOLI_p10891).
- 2-Phospho-D-glycerate <=> 3-Phospho-D-glycerate (R01518, EC 5.4.2.11, 5.4.2.12). Catalysed by 2,3-bisphosphoglycerate-dependent phosphoglycerate mutase: gpmA (AZOLI_p10567); 2,3-bisphosphoglycerate-independent phosphoglycerate mutase: gpmI (AZOLI_2417).
- Formate => CO2. Formate + NAD+ <=> H+ + CO2 + NADH (R00519, EC 1.17.1.9). Catalysed by formate dehydrogenase major subunit: fdhA1 (AZOLI_0634), fdsA (AZOLI_p10070), fdhA (AZOLI_p10713), fdhA2 (AZOLI_p40297); formate dehydrogenase iron-sulfur subunit: fdhB1 (AZOLI_0635), fdsB (AZOLI_p10069), fdhB2 (AZOLI_p40298); formate dehydrogenase subunit delta: fdsD (AZOLI_p10072); formate dehydrogenase subunit gamma: fdnI1 (AZOLI_0637), fdsG (AZOLI_p10068), fdnI2 (AZOLI_p40299); formate dehydrogenase beta subunit: fdhB (AZOLI_p10714).
- CO2 => Formate. CO2 + Hydrogen <=> Formate (R12754, EC 1.17.98.5). Catalysed by formate dehydrogenase (hydrogenase) / hydrogen-dependent carbon dioxide reductase: fdhF (AZOLI_p30033).
- Formylmethanofuran => Formate. Formylmethanofuran + H2O <=> Formate + Methanofuran (R08060, EC 1.2.7.12). Catalysed by formylmethanofuran dehydrogenase subunit A: fwdA1, fwdA2; formylmethanofuran dehydrogenase subunit B: AZOLI_p10690, AZOLI_p10893; formylmethanofuran dehydrogenase subunit C: AZOLI_p10693, AZOLI_p10896.
- S-(Hydroxymethyl)glutathione => S-Formylglutathione. S-(Hydroxymethyl)glutathione + NAD+ <=> S-Formylglutathione + NADH + H+ (R06983, EC 1.1.1.284). Catalysed by S-(hydroxymethyl)glutathione dehydrogenase / alcohol dehydrogenase: frmA (AZOLI_p30144).
- S-Formylglutathione => Formate. S-Formylglutathione + H2O <=> Formate + Glutathione (R00527, EC 3.1.2.12). Catalysed by S-formylglutathione hydrolase: fghA (AZOLI_p30143).
- 5,6,7,8-Tetrahydromethanopterin + Formaldehyde => 5,10-Methylenetetrahydromethanopterin. 5,6,7,8-Tetrahydromethanopterin + Formaldehyde <=> 5,10-Methylenetetrahydromethanopterin + H2O (R08058, EC 4.2.1.147). Catalysed by 5,6,7,8-tetrahydromethanopterin hydro-lyase: fae1 (AZOLI_p10696), AZOLI_p10865, fae2 (AZOLI_p10886).

Other genes on the map
- moxJ (AZOLI_p10949): Methanol utilization protein [K16254]
- moxG (AZOLI_p10950): Cytochrome c-L [K16255]
- AZOLI_p10954: Conserved protein of unknown function [K16256]
- AZOLI_p10955: putative Von Willebrand factor type A [MxaC-like] [K16257]
- AZOLI_p10956: conserved protein of unknown function [MxaK-like] [K16258]
- AZOLI_p10957: conserved protein of unknown function [MxaL-like] [K16259]
- AZOLI_p10958: conserved protein of unknown function [MxaD-like] [K16260]

Modules complete in this genome
- Serine biosynthesis, glycerate-3P => serine (M00020)
